Pathway: Nitrotoluene degradation - Rhodococcus oxybenzonivorans
KEGG pathway roz00633
Organism: Rhodococcus oxybenzonivorans (Prokaryotes > Bacteria > Actinomycetota > Rhodococcus)
The steps and any description are KEGG's general ones. This genome's genes are matched to them by orthology.
Only part of this genome's gene assignments is listed here.
Class: Metabolism > Xenobiotics biodegradation and metabolism

## Reactions
- 2,4-Diamino-6-nitrotoluene <=> 2,4-Diamino-6-hydroxylaminotoluene (R08034, EC 1.12.99.6). Catalysed by hydrogenase large subunit: CBI38_04345; hydrogenase small subunit: CBI38_04340.
